Pentose and glucuronate interconversions - Ligilactobacillus saerimneri
KEGG pathway lsw00040
Organism: Ligilactobacillus saerimneri (Prokaryotes > Bacteria > Bacilli > Ligilactobacillus)
Genes are placed on KEGG's reference pathway by orthology. The organism may not use every step.
Class: Metabolism > Carbohydrate metabolism

Reactions:
  D-Glucose 1-phosphate => UDP-glucose. UTP + D-Glucose 1-phosphate <=> Diphosphate + UDP-glucose (R00289, EC 2.7.7.9). Catalysed by UTP--glucose-1-phosphate uridylyltransferase: galU (GTO87_06610).
  D-Ribulose 5-phosphate <=> D-Xylulose 5-phosphate (R01529, EC 5.1.3.1). Catalysed by ribulose-phosphate 3-epimerase: GTO87_03870, rpe (GTO87_08435).
